A KEGG organism pathway
Organism: Pectobacterium punjabense (Prokaryotes > Bacteria > Enterobacteria > Pectobacterium)
Derived from the reference map by orthology, which does not show that the pathway is active here.

Reaction sequence 1
1) Choline => Betaine aldehyde. Choline + Acceptor <=> Betaine aldehyde + Reduced acceptor (R01025, EC 1.1.99.1). Catalysed by choline dehydrogenase: betA (E2566_13260).
2) Betaine aldehyde => Betaine. Betaine aldehyde + NAD+ + H2O <=> Betaine + NADH + 2 H+ (R02565, EC 1.2.1.8). Catalysed by betaine-aldehyde dehydrogenase: betB (E2566_13265). Alternatively: Betaine aldehyde + NADP+ + H2O <=> Betaine + NADPH + 2 H+ (R02566, EC 1.2.1.8). Catalysed by betaine-aldehyde dehydrogenase: betB.

Reaction sequence 2 (genes listed for only part of it)
1) Tetrahydrofolate <=> 5,10-Methylenetetrahydrofolate. 5,10-Methylenetetrahydrofolate + Glycine + H2O <=> Tetrahydrofolate + L-Serine (R00945, EC 2.1.2.1). Catalysed by glycine hydroxymethyltransferase: E2566_15690, E2566_19480.
2) 5,10-Methylenetetrahydrofolate <=> 5,10-Methenyltetrahydrofolate. 5,10-Methylenetetrahydrofolate + NADP+ <=> 5,10-Methenyltetrahydrofolate + NADPH (R01220, EC 1.5.1.5). Catalysed by methylenetetrahydrofolate dehydrogenase (NADP+) / methenyltetrahydrofolate cyclohydrolase: folD (E2566_15145).
3) 5,10-Methenyltetrahydrofolate <=> 10-Formyltetrahydrofolate. 5,10-Methenyltetrahydrofolate + H2O <=> 10-Formyltetrahydrofolate + H+ (R01655, EC 3.5.4.9). Catalysed by methylenetetrahydrofolate dehydrogenase (NADP+) / methenyltetrahydrofolate cyclohydrolase: folD.
4) 10-Formyltetrahydrofolate <=> Tetrahydrofolate. Reaction R00943. No gene is listed for this step.

Reaction sequence 3 (genes listed for only part of it)
1) L-Methionine => S-Adenosyl-L-methionine. Orthophosphate + Diphosphate + S-Adenosyl-L-methionine <=> ATP + L-Methionine + H2O (R00177, EC 2.5.1.6). Catalysed by S-adenosylmethionine synthetase: metK (E2566_18750).
2) S-Adenosyl-L-methionine => S-Adenosyl-L-homocysteine. S-Adenosyl-L-methionine + DNA cytosine <=> S-Adenosyl-L-homocysteine + 5-Methylcytosine in DNA (R04858, EC 2.1.1.37). Catalysed by DNA (cytosine-5)-methyltransferase 1: dcm (E2566_13725).
3) S-Adenosyl-L-homocysteine => L-Homocysteine. Reaction R00192. No gene is listed for this step.
4) L-Serine + L-Homocysteine => L-Cystathionine. L-Serine + L-Homocysteine <=> L-Cystathionine + H2O (R01290, EC 4.2.1.22). Catalysed by cystathionine beta-synthase: E2566_19815.

Further reactions
- 5-Methyltetrahydrofolate <=> Tetrahydrofolate. 5-Methyltetrahydrofolate + L-Homocysteine <=> Tetrahydrofolate + L-Methionine (R00946, EC 2.1.1.13). Catalysed by 5-methyltetrahydrofolate--homocysteine methyltransferase: metH (E2566_19145).
- Tetrahydrofolate <=> 5,10-Methylenetetrahydrofolate. [Protein]-S8-aminomethyldihydrolipoyllysine + Tetrahydrofolate <=> Dihydrolipoylprotein + 5,10-Methylenetetrahydrofolate + Ammonia (R04125, EC 2.1.2.10). Catalysed by glycine cleavage system T protein (aminomethyltransferase): gcvT (E2566_03640).
- 5,10-Methylenetetrahydrofolate <=> Dihydrofolate. dUMP + 5,10-Methylenetetrahydrofolate <=> Dihydrofolate + dTMP (R02101, EC 2.1.1.45). Catalysed by thymidylate synthase: thyA (E2566_05200).
- Dihydrofolate <=> Tetrahydrofolate. Tetrahydrofolate + NAD+ <=> Dihydrofolate + NADH + H+ (R00936, EC 1.5.1.3). Catalysed by dihydrofolate reductase: folA (E2566_18410); dihydromonapterin reductase / dihydrofolate reductase: folM (E2566_11850).
- Dihydrofolate <=> Tetrahydrofolate. Tetrahydrofolate + NADP+ <=> Dihydrofolate + NADPH + H+ (R00939, EC 1.5.1.3). Catalysed by dihydrofolate reductase: folA; dihydromonapterin reductase / dihydrofolate reductase: folM.
- 5,10-Methylenetetrahydrofolate => 5-Methyltetrahydrofolate. 5-Methyltetrahydrofolate + NAD+ <=> 5,10-Methylenetetrahydrofolate + NADH + H+ (R07168, EC 1.5.1.54). Catalysed by methylenetetrahydrofolate reductase (NADH): metF (E2566_00870).
- 5,10-Methenyltetrahydrofolate => Folinic acid. Folinic acid <=> 5,10-Methenyltetrahydrofolate + H2O (R02300, EC 2.1.2.10). Catalysed by glycine cleavage system T protein (aminomethyltransferase): gcvT.
- Folinic acid => 5,10-Methenyltetrahydrofolate. ATP + Folinic acid + H+ <=> ADP + Orthophosphate + 5,10-Methenyltetrahydrofolate (R02301, EC 6.3.3.2). Catalysed by 5-formyltetrahydrofolate cyclo-ligase: E2566_02780.
- 5,10-Methenyltetrahydrofolate => Tetrahydrofolate. 5'-Phosphoribosylglycinamide + 5,10-Methenyltetrahydrofolate + H2O <=> 5'-Phosphoribosyl-N-formylglycinamide + Tetrahydrofolate (R04326, EC 2.1.2.2). Catalysed by phosphoribosylglycinamide formyltransferase 1: purN (E2566_06305).
- 10-Formyltetrahydrofolate => Tetrahydrofolate. 10-Formyltetrahydrofolate + H2O <=> Formate + Tetrahydrofolate (R00944, EC 3.5.1.10). Catalysed by formyltetrahydrofolate deformylase: purU (E2566_10550).
- 10-Formyltetrahydrofolate <=> Tetrahydrofolate. 10-Formyltetrahydrofolate + 5'-Phosphoribosylglycinamide <=> Tetrahydrofolate + 5'-Phosphoribosyl-N-formylglycinamide (R04325, EC 2.1.2.2). Catalysed by phosphoribosylglycinamide formyltransferase 1: purN.
- 10-Formyltetrahydrofolate <=> Tetrahydrofolate. 10-Formyltetrahydrofolate + 1-(5'-Phosphoribosyl)-5-amino-4-imidazolecarboxamide <=> Tetrahydrofolate + 1-(5'-Phosphoribosyl)-5-formamido-4-imidazolecarboxamide (R04560, EC 2.1.2.3). Catalysed by phosphoribosylaminoimidazolecarboxamide formyltransferase / IMP cyclohydrolase: purH (E2566_01360).
- L-Homocysteine => L-Methionine. S-Methyl-L-methionine + L-Homocysteine <=> 2 L-Methionine (R11063, EC 2.1.1.10). Catalysed by homocysteine S-methyltransferase: mmuM (E2566_08485).
- Folate => Tetrahydrofolate. Tetrahydrofolate + 2 NAD+ <=> Folate + 2 NADH + 2 H+ (R00937, EC 1.5.1.3). Catalysed by dihydrofolate reductase: folA.
- Folate => Tetrahydrofolate. Tetrahydrofolate + 2 NADP+ <=> Folate + 2 NADPH + 2 H+ (R00940, EC 1.5.1.3). Catalysed by dihydrofolate reductase: folA.
- Folate <=> Dihydrofolate. Dihydrofolate + NAD+ <=> Folate + NADH + H+ (R02235, EC 1.5.1.3). Catalysed by dihydrofolate reductase: folA.
- Folate <=> Dihydrofolate. Dihydrofolate + NADP+ <=> Folate + NADPH + H+ (R02236, EC 1.5.1.3). Catalysed by dihydrofolate reductase: folA.

Other genes on the map
- gcvP (E2566_03650): aminomethyl-transferring glycine dehydrogenase [K00281; EC 1.4.4.2]
- lpdA (E2566_18030): dihydrolipoyl dehydrogenase [K00382; EC 1.8.1.4]
- gcvH (E2566_03645): glycine cleavage system protein GcvH [K02437]

The pathway described above: One carbon pool by folate - Pectobacterium punjabense
KEGG pathway ppuj00670
Class: Metabolism > Metabolism of cofactors and vitamins

Modules complete in this genome
- Tetrahydrofolate biosynthesis, GTP => THF (M00126)
- Betaine biosynthesis, choline => betaine (M00555)
- Glycine cleavage system (M00621)
